Methane metabolism - Paenalkalicoccus suaedae
KEGG pathway psua00680
Organism: Paenalkalicoccus suaedae (Prokaryotes > Bacteria > Bacilli > Paenalkalicoccus)
Genes are placed on KEGG's reference pathway by orthology. The organism may not use every step.
Class: Metabolism > Energy metabolism

Serine biosynthesis, glycerate-3P => serine (module M00020, complete in this genome)
1. 3-Phospho-D-glycerate => 3-Phosphonooxypyruvate. 3-Phospho-D-glycerate + NAD+ <=> 3-Phosphonooxypyruvate + NADH + H+ (R01513, EC 1.1.1.95). Catalysed by D-3-phosphoglycerate dehydrogenase / 2-oxoglutarate reductase: FLK61_30540.
2. 3-Phosphonooxypyruvate => O-Phospho-L-serine. O-Phospho-L-serine + 2-Oxoglutarate <=> 3-Phosphonooxypyruvate + L-Glutamate (R04173, EC 2.6.1.52). Catalysed by phosphoserine aminotransferase: serC (FLK61_28855).
3. O-Phospho-L-serine => L-Serine. O-Phospho-L-serine + H2O <=> L-Serine + Orthophosphate (R00582, EC 3.1.3.3). Catalysed by phosphoserine phosphatase: FLK61_36375.

Formaldehyde assimilation, ribulose monophosphate pathway (module M00345, partly present)
1. D-Ribulose 5-phosphate + Formaldehyde => D-arabino-Hex-3-ulose 6-phosphate. Reaction R05338. No gene is listed for this step.
2. D-arabino-Hex-3-ulose 6-phosphate <=> D-Fructose 6-phosphate (R05339, EC 5.3.1.27). Catalysed by 6-phospho-3-hexuloisomerase: FLK61_38800.
3. D-Fructose 6-phosphate => D-Fructose 1,6-bisphosphate. ATP + D-Fructose 6-phosphate <=> ADP + D-Fructose 1,6-bisphosphate (R00756, EC 2.7.1.11). Catalysed by 6-phosphofructokinase 1: pfkA (FLK61_31180), pfkA (FLK61_35840).
4. D-Fructose 1,6-bisphosphate <=> D-Glyceraldehyde 3-phosphate. D-Fructose 1,6-bisphosphate <=> Glycerone phosphate + D-Glyceraldehyde 3-phosphate (R01068, EC 4.1.2.13). Catalysed by fructose-bisphosphate aldolase, class II: fba (FLK61_39930).

Further reactions
* Glycine => L-Serine. 5,10-Methylenetetrahydrofolate + Glycine + H2O <=> Tetrahydrofolate + L-Serine (R00945, EC 2.1.2.1). Catalysed by glycine hydroxymethyltransferase: FLK61_39800.
* 2-Phospho-D-glycerate <=> Phosphoenolpyruvate. 2-Phospho-D-glycerate <=> Phosphoenolpyruvate + H2O (R00658, EC 4.2.1.11). Catalysed by enolase 1/2/3: eno (FLK61_37010).
* Phosphoenolpyruvate => Oxaloacetate. Orthophosphate + Oxaloacetate <=> H2O + Phosphoenolpyruvate + CO2 (R00345, EC 4.1.1.31). Catalysed by phosphoenolpyruvate carboxylase: ppc (FLK61_38040).
* Oxaloacetate => (S)-Malate. (S)-Malate + NAD+ <=> Oxaloacetate + NADH + H+ (R00342, EC 1.1.1.37). Catalysed by malate dehydrogenase: mdh (FLK61_35810).
* Acetate <=> Acetyl phosphate. ATP + Acetate <=> ADP + Acetyl phosphate (R00315, EC 2.7.2.1). Catalysed by acetate kinase: FLK61_35935.
* Acetyl phosphate <=> Acetyl-CoA. Acetyl-CoA + Orthophosphate <=> CoA + Acetyl phosphate (R00230, EC 2.3.1.8). Catalysed by phosphate acetyltransferase: pta (FLK61_40255).
* Acetate <=> Acetyl-CoA. ATP + Acetate + CoA <=> AMP + Diphosphate + Acetyl-CoA (R00235, EC 6.2.1.1). Catalysed by acetyl-CoA synthetase: acsA (FLK61_31100), acsA (FLK61_36920).
* (2R)-3-Sulfolactate => 3-Sulfopyruvate. (2R)-3-Sulfolactate + NAD+ <=> 3-Sulfopyruvate + NADH + H+ (R07136, EC 1.1.1.37). Catalysed by malate dehydrogenase: mdh.
* D-Fructose 1,6-bisphosphate => D-Fructose 6-phosphate. D-Fructose 1,6-bisphosphate + H2O <=> D-Fructose 6-phosphate + Orthophosphate (R00762, EC 3.1.3.11). Catalysed by fructose-1,6-bisphosphatase II: glpX (FLK61_36725), glpX (FLK61_39915).
* L-Serine => 5,10-Methylenetetrahydromethanopterin. L-Serine + 5,6,7,8-Tetrahydromethanopterin <=> 5,10-Methylenetetrahydromethanopterin + Glycine + H2O (R09099, EC 2.1.2.1). Catalysed by glycine hydroxymethyltransferase: FLK61_39800.
* 2-Phospho-D-glycerate <=> 3-Phospho-D-glycerate (R01518, EC 5.4.2.11, 5.4.2.12). Catalysed by 2,3-bisphosphoglycerate-dependent phosphoglycerate mutase: FLK61_23230; 2,3-bisphosphoglycerate-independent phosphoglycerate mutase: FLK61_37015.

Modules complete in this genome
* Serine biosynthesis, glycerate-3P => serine (M00020)
